EMBL GEMs Pseudomonas anguilliseptica DSM 12111: Histidine metabolism
Organism: Pseudomonas anguilliseptica DSM 12111
15 reactions and 17 genes.
The model file names no subsystems; reactions are grouped by the subsystem or pathway that their identifiers have in BiGG, VMH, KEGG or MetaCyc, so a group may be only a fragment of its pathway.

- Allantoate + H2O <-> (-)-Ureidoglycolate + Urea in the cytosol. Allantoate amidinohydrolase  reversible (EC 3.5.3.4), no gene assigned.
- ATP + Alpha-D-Ribose 5-phosphate <-> AMP + H+ + 5-Phospho-alpha-D-ribose 1-diphosphate in the cytosol. Phosphoribosylpyrophosphate synthetase (EC 2.7.6.1), encoded by WP_090387598.1.
- ATP + 5-Phospho-alpha-D-ribose 1-diphosphate -> Diphosphate + 1-(5-Phosphoribosyl)-ATP in the cytosol. ATP phosphoribosyltransferase (EC 2.4.2.17), encoded by WP_090377052.1.
- H2O + 1-(5-Phosphoribosyl)-ATP -> H+ + Diphosphate + 1-(5-Phosphoribosyl)-AMP in the cytosol. Phosphoribosyl-ATP pyrophosphatase (EC 3.6.1.31), encoded by WP_090387673.1.
- H2O + 1-(5-Phosphoribosyl)-AMP -> 1-(5-Phosphoribosyl)-5-[(5-phosphoribosylamino)methylideneamino]imidazole-4-carboxamide in the cytosol. Phosphoribosyl-AMP cyclohydrolase (EC 3.5.4.19), encoded by WP_090379402.1.
- 1-(5-Phosphoribosyl)-5-[(5-phosphoribosylamino)methylideneamino]imidazole-4-carboxamide <-> 5-[(5-phospho-1-deoxyribulos-1-ylamino)methylideneamino]-1-(5-phosphoribosyl)imidazole-4-carboxamide in the cytosol. 1-(5-phosphoribosyl)-5-[(5-phosphoribosylamino)methylideneamino)imidazole-4-carboxamide isomerase (EC 5.3.1.16), encoded by WP_090379509.1.
- L-Glutamine + 5-[(5-phospho-1-deoxyribulos-1-ylamino)methylideneamino]-1-(5-phosphoribosyl)imidazole-4-carboxamide -> 5-Amino-1-(5-Phospho-D-ribosyl)imidazole-4-carboxamide + D-erythro-1-(Imidazol-4-yl)glycerol 3-phosphate + L-Glutamate + H+ in the cytosol. Imidazole-glycerol-3-phosphate synthase (EC 4.1.3.-), encoded by WP_090379503.1 and WP_090379512.1.
- D-erythro-1-(Imidazol-4-yl)glycerol 3-phosphate -> H2O + 3-(Imidazol-4-yl)-2-oxopropyl phosphate in the cytosol. Imidazoleglycerol-phosphate dehydratase (EC 4.2.1.19), encoded by WP_090255169.1.
- L-Glutamate + 3-(Imidazol-4-yl)-2-oxopropyl phosphate -> 2-Oxoglutarate + L-Histidinol phosphate in the cytosol. Histidinol-phosphate transaminase (EC 2.6.1.9), encoded by WP_090377046.1.
- H2O + L-Histidinol phosphate -> L-Histidinol + Phosphate in the cytosol. Histidinol-phosphatase (EC 3.1.3.15), encoded by WP_090378728.1.
- H2O + L-Histidinol + 2 Nicotinamide adenine dinucleotide -> 3 H+ + L-Histidine + 2 Nicotinamide adenine dinucleotide - reduced in the cytosol. Histidinol dehydrogenase (EC 1.1.1.23), encoded by WP_090377049.1.
- L-Histidine -> Ammonium + Urocanate in the cytosol. Histidase r (EC 4.3.1.3), encoded by WP_090377630.1 or WP_090380626.1.
- H2O + Urocanate -> 4-Imidazolone-5-propanoate in the cytosol. Urocanase (EC 4.2.1.49), encoded by WP_090377633.1.
- H2O + 4-Imidazolone-5-propanoate -> H+ + N-Formimidoyl-L-glutamate in the cytosol. Imidazolonepropionase (EC 3.5.2.7), encoded by WP_090377645.1 or WP_090381934.1.
- H+ + H2O + N-Formimidoyl-L-glutamate -> L-Glutamate + Formamide in the cytosol. Formimidoylglutamase (EC 3.5.3.8), encoded by WP_090377642.1.

Genes: WP_090377052.1, WP_090377642.1, WP_090377630.1, WP_090380626.1, WP_090377049.1, WP_090378728.1, WP_090377046.1, WP_090379503.1, WP_090379512.1, WP_090255169.1, WP_090377645.1, WP_090381934.1, WP_090379402.1, WP_090387673.1, WP_090379509.1, WP_090387598.1, WP_090377633.1